Pathway: Pinene, camphor and geraniol degradation - Ectopseudomonas khazarica
KEGG pathway pkh00907
Organism: Ectopseudomonas khazarica (Prokaryotes > Bacteria > other Gammaproteobacteria > Ectopseudomonas)
Derived from the reference map by orthology, which does not show that the pathway is active here.
Only part of this genome's gene assignments is listed here.
Class: Metabolism > Metabolism of terpenoids and polyketides

## Reactions
Geraniol => Geranial. Geraniol + NADP+ <=> Geranial + NADPH + H+ (R03581, EC 1.1.1.183). Catalysed by alcohol/geraniol dehydrogenase (NADP+): JLK41_20850.
Geranoyl-CoA => 3-(4-Methylpent-3-en-1-yl)pent-2-enedioyl-CoA. ATP + Geranoyl-CoA + HCO3- <=> ADP + Orthophosphate + 3-(4-Methylpent-3-en-1-yl)pent-2-enedioyl-CoA (R03494, EC 6.4.1.5). Catalysed by geranyl-CoA carboxylase alpha subunit: JLK41_10340; geranyl-CoA carboxylase beta subunit: atuC (JLK41_10355).
3-(4-Methylpent-3-en-1-yl)pent-2-enedioyl-CoA => 3-Hydroxy-3-(4-methylpent-3-en-1-yl)glutaryl-CoA. 3-Hydroxy-3-(4-methylpent-3-en-1-yl)glutaryl-CoA <=> 3-(4-Methylpent-3-en-1-yl)pent-2-enedioyl-CoA + H2O (R03493, EC 4.2.1.57). Catalysed by isohexenylglutaconyl-CoA hydratase: atuE (JLK41_10345).
3-Hydroxy-3-(4-methylpent-3-en-1-yl)glutaryl-CoA => 7-Methyl-3-oxo-6-octenoyl-CoA. 3-Hydroxy-3-(4-methylpent-3-en-1-yl)glutaryl-CoA <=> 7-Methyl-3-oxo-6-octenoyl-CoA + Acetate (R08090, EC 4.1.3.4). Catalysed by hydroxymethylglutaryl-CoA lyase: JLK41_14125, JLK41_17655.
7-Methyl-3-oxo-6-octenoyl-CoA => 5-Methylhex-4-enoyl-CoA. 7-Methyl-3-oxo-6-octenoyl-CoA + CoA <=> 5-Methylhex-4-enoyl-CoA + Acetyl-CoA (R08091, EC 2.3.1.16). Catalysed by acetyl-CoA acyltransferase: fadA (JLK41_08160), JLK41_14425.
(2E)-5-Methylhexa-2,4-dienoyl-CoA => 3-Hydroxy-5-methylhex-4-enoyl-CoA. (2E)-5-Methylhexa-2,4-dienoyl-CoA + H2O <=> 3-Hydroxy-5-methylhex-4-enoyl-CoA (R08093, EC 4.2.1.17). Catalysed by 3-hydroxyacyl-CoA dehydrogenase / enoyl-CoA hydratase / 3-hydroxybutyryl-CoA epimerase: JLK41_10780; 3-hydroxyacyl-CoA dehydrogenase / enoyl-CoA hydratase / 3-hydroxybutyryl-CoA epimerase / enoyl-CoA isomerase: fadB (JLK41_08155).
3-Hydroxy-5-methylhex-4-enoyl-CoA => 5-Methyl-3-oxo-4-hexenoyl-CoA. 3-Hydroxy-5-methylhex-4-enoyl-CoA + NAD+ <=> 5-Methyl-3-oxo-4-hexenoyl-CoA + NADH + H+ (R08094, EC 1.1.1.35). Catalysed by 3-hydroxyacyl-CoA dehydrogenase / enoyl-CoA hydratase / 3-hydroxybutyryl-CoA epimerase: JLK41_10780; 3-hydroxyacyl-CoA dehydrogenase / enoyl-CoA hydratase / 3-hydroxybutyryl-CoA epimerase / enoyl-CoA isomerase: fadB.
5-Methyl-3-oxo-4-hexenoyl-CoA => 3-Methylcrotonyl-CoA. 5-Methyl-3-oxo-4-hexenoyl-CoA + CoA <=> 3-Methylcrotonyl-CoA + Acetyl-CoA (R08095, EC 2.3.1.16). Catalysed by acetyl-CoA acyltransferase: fadA, JLK41_14425.
cis-2-Methyl-5-isopropylhexa-2,5-dienoyl-CoA => 3-Hydroxy-2,6-dimethyl-5-methylene-heptanoyl-CoA. cis-2-Methyl-5-isopropylhexa-2,5-dienoyl-CoA + H2O <=> 3-Hydroxy-2,6-dimethyl-5-methylene-heptanoyl-CoA (R06411, EC 4.2.1.17). Catalysed by 3-hydroxyacyl-CoA dehydrogenase / enoyl-CoA hydratase / 3-hydroxybutyryl-CoA epimerase: JLK41_10780; 3-hydroxyacyl-CoA dehydrogenase / enoyl-CoA hydratase / 3-hydroxybutyryl-CoA epimerase / enoyl-CoA isomerase: fadB.
trans-2-Methyl-5-isopropylhexa-2,5-dienoyl-CoA => 3-Hydroxy-2,6-dimethyl-5-methylene-heptanoyl-CoA. trans-2-Methyl-5-isopropylhexa-2,5-dienoyl-CoA + H2O <=> 3-Hydroxy-2,6-dimethyl-5-methylene-heptanoyl-CoA (R06412, EC 4.2.1.17). Catalysed by 3-hydroxyacyl-CoA dehydrogenase / enoyl-CoA hydratase / 3-hydroxybutyryl-CoA epimerase: JLK41_10780; 3-hydroxyacyl-CoA dehydrogenase / enoyl-CoA hydratase / 3-hydroxybutyryl-CoA epimerase / enoyl-CoA isomerase: fadB.
Nerol => cis-Citral. Nerol + NADP+ <=> cis-Citral + NADPH + H+ (R08083, EC 1.1.1.183). Catalysed by alcohol/geraniol dehydrogenase (NADP+): JLK41_20850.
Citronellyl-CoA => Geranoyl-CoA. Citronellyl-CoA + Acceptor <=> Geranoyl-CoA + Reduced acceptor (R08089, EC 1.3.99.-). Catalysed by citronellyl-CoA dehydrogenase: atuD (JLK41_10350).
